Protoheme biosynthesis in Kaistella chaponensis

Class: Porphyrin-containing compound metabolism. Proteins placed by automatic annotation (unreviewed entries).

Sub-pathway: protoheme from protoporphyrin-IX
Step 1 of 1: protoporphyrin ferrochelatase (EC 4.98.1.1); coproporphyrin ferrochelatase (EC 4.99.1.9). Genes: hemH (SAMN05421789_101111, A0A1N7J548)
  heme b + 2 H(+) = protoporphyrin IX + Fe(2+) [RHEA:22584]
  Fe-coproporphyrin III + 2 H(+) = coproporphyrin III + Fe(2+) [RHEA:49572]
